KDO(2)-lipid A biosynthesis in Candidatus Kinetoplastidibacterium crithidiae TCC036E

Class: Glycolipid biosynthesis. Proteins placed by automatic annotation (unreviewed entries).

Other members. Genes: acpP (CDEE_0755, M1LX30)
